Organism: Mus musculus (translated from human by orthology)

Regulation collected from pathway and interaction resources:
- Ar (Androgen receptor) regulates transcription of [this gene product] [HTRIdb; PMID 20610535]

Target: Tbc1d19
Identifier: A0A0J9YU35